Urea degradation in Methylocucumis oryzae

Class: Nitrogen metabolism. Proteins placed by automatic annotation (unreviewed entries).

Sub-pathway: CO(2) and NH(3) from urea (urease route)
Step 1 of 1: urease (EC 3.5.1.5). Genes: ureC (VZ94_09190, A0A0F3IJ33), ureA (VZ94_09180, A0A0F3IJS0), ureB (VZ94_09185, A0A0F3IMI1)
  urea + 2 H2O + H(+) = hydrogencarbonate + 2 NH4(+) [RHEA:20557]
